A KEGG organism pathway
Organism: Setaria italica (foxtail millet) (Eukaryotes > Plants > Monocots > Grass family)
Derived from the reference map by orthology, which does not show that the pathway is active here.

[Genes]
- 101753324: ATP-dependent DNA helicase 2 subunit KU70 [K10884]
- 101785603: ATP-dependent DNA helicase 2 subunit KU70 [K10884]
- 101762144: ATP-dependent DNA helicase 2 subunit KU80 [K10885]
- 101782419: DNA polymerase lambda isoform X2 [K03512; EC 2.7.7.7, 4.2.99.-]
- 101760644: putative DNA ligase 4 [K10777; EC 6.5.1.1]
- 101754707: DNA repair protein XRCC4 [K10886]
- 101763296: DNA repair protein RAD50 [K10866; EC 3.6.-.-]
- 101776820: double-strand break repair protein MRE11 isoform X1 [K10865]
- 101758017: double-strand break repair protein MRE11 [K10865]
- 101757814: flap endonuclease 1-B isoform X1 [K04799; EC 3.1.-.-]
- 101764565: flap endonuclease 1 [K04799; EC 3.1.-.-]

This pathway is Non-homologous end-joining - Setaria italica (foxtail millet).
KEGG pathway sita03450
Class: Genetic Information Processing > Replication and repair
